Organism: Spirosoma foliorum. Proteins placed by automatic annotation (unreviewed entries).

Sub-pathway: FMN from riboflavin (ATP route)
Step 1 of 1: riboflavin kinase (EC 2.7.1.26); FAD synthase (EC 2.7.7.2). Genes: H3H32_04405 (A0A7G5GZB1)
  riboflavin + ATP = FMN + ADP + H(+) [RHEA:14357]
  FMN + ATP + H(+) = FAD + diphosphate [RHEA:17237]

Pathway: FMN biosynthesis (cofactor biosynthesis) in Spirosoma foliorum.
